AGORA2 Bifidobacterium gallicum DSM 20093, a genome-scale metabolic model of Bifidobacterium gallicum DSM 20093: subsystems with one or two reactions

1. Aminobutyraldehyde Dehydrogenase, EC 1.2.1.-, 1.2.1.19, 1.2.1.3
   4-Aminobutanal + H2O + NAD+ => 4-Aminobutanoate + 2 H+ + NADH  (cytosol)
   Genes: 561180.4.peg.539
2. 4-Aminobutyraldehyde:nad[c]+ oxidoreductase, EC 1.2.1.3
   4-Aminobutanal + H2O + NADP+ <=> 4-Aminobutanoate + 2 H+ + NADPH  (cytosol)
   Genes: 561180.4.peg.539
Subsystem: Beta-alanine metabolism

1. Alanyl Aminopeptidase (Cys-Gly), EC 3.4.11.1, 3.4.11.2, 3.4.11.23, 3.4.13.-, 3.4.13.18
   L-cysteinylglycine + H2O => L-cysteine + Glycine  (cytosol)
   Genes: 561180.4.peg.480 or 561180.4.peg.926
Subsystem: Glutathione metabolism

1. biotin-[acetyl-CoA-carboxylase] ligase, irreversible, EC 6.2.1.11, 6.3.4.9, 6.3.4.10, 6.3.4.11, 6.3.4.15
   Biotinyl-5-AMP + Diphosphate => ATP + Biotin + H+  (cytosol)
   Genes: 561180.4.peg.1146
2. biotin-carboxyl-carrier-protein:carbon-dioxide ligase (ADP-forming)
   Holocarboxylase (biotin covalent bound to Lys residue of apoC) + ATP + Bicarbonate => ADP + Carboxybiotin-carboxyl-carrier protein + H+ + phosphate  (cytosol)
   Genes: (561180.4.peg.1143 and 561180.4.peg.1146) or (561180.4.peg.1146 and 561180.4.peg.1500)
Subsystem: Biotin metabolism

1. 4-carboxymuconolactone decarboxylase, EC 4.1.1.44
   2-Carboxy-2,5-dihydro-5-oxofuran-2-acetate + H+ => 5-Oxo-4,5-dihydrofuran-2-acetate + CO2  (cytosol)
   Genes: 561180.4.peg.120 or 561180.4.peg.205
Subsystem: Benzoate degradation

1. Coproporphyrinogen Oxidase (O2 Required), EC 1.3.3.3
   Coproporphyrinogen III + 2 H+ + O2 => 2 CO2 + 2 H2O + Protoporphyrinogen IX  (cytosol)
   Genes: 561180.4.peg.173
Subsystem: Heme synthesis

1. Dimethylallyltranstransferase, EC 2.5.1.1
   Dimethylallyl diphosphate + Isopentenyl diphosphate => Geranyl diphosphate + Diphosphate  (cytosol)
   Genes: 561180.4.peg.405
2. Geranyltranstransferase, EC 2.5.1.10
   Geranyl diphosphate + Isopentenyl diphosphate => Farnesyl diphosphate + Diphosphate  (cytosol)
   Genes: 561180.4.peg.405
Subsystem: Cholesterol metabolism

1. Glucose-1-Phosphate Thymidylyltransferase, EC 2.7.7.24
   dTTP + D-Glucose 1-phosphate + H+ => dTDP-glucose(2-) + Diphosphate  (cytosol)
   Genes: 561180.4.peg.431
2. DTDPglucose 4, 6-Dehydratase, EC 4.2.1.46
   dTDP-glucose(2-) => dTDP-4-dehydro-6-deoxy-alpha-D-glucose(2-) + H2O  (cytosol)
   Genes: 561180.4.peg.1412 or 561180.4.peg.433
Subsystem: Nucleotide sugar metabolism

1. B-galactosidase (Lactulose)
   H2O + Lactulose => D-Fructose + D-Galactose  (cytosol)
   Genes: 561180.4.809_12.peg
Subsystem: Heparan sulfate degradation

1. Glutamyl-tRNA synthetase, EC 6.1.1.17
   ATP + L-glutamate + tRNA (Glu) => AMP + L-Glutamyl-tRNA(Glu) + Diphosphate  (cytosol)
   Genes: 561180.4.peg.832
Subsystem: tRNA Charging

1. Carboxylic Acid Dissociation, EC 4.2.1.1
   CO2 + H2O <=> H+ + Bicarbonate  (cytosol)
   Genes: 561180.4.peg.1335
Subsystem: Miscellaneous

1. Inorganic Diphosphatase, EC 3.6.1.1
   H2O + Diphosphate => H+ + 2 phosphate  (cytosol)
   Genes: 561180.4.peg.1453
Subsystem: Oxidative phosphorylation

1. RE1944, EC 2.3.1.65
   ATP + Lipoate <=> lipoyl-AMP(1-) + Diphosphate  (cytosol)
   Genes: 561180.4.peg.416
Subsystem: Lipoate metabolism

1. (S,S)-Butane-2,3-diol:NAD+ oxidoreductase, EC 1.1.1.76
   (S,S)-2,3-Butanediol + NAD+ <=> (S)-Acetoin + H+ + NADH  (cytosol)
   Genes: 561180.4.peg.1165
Subsystem: Butanoate metabolism

1. dTDP-4-dehydrorhamnose reductase, reversible, EC 1.1.1.133
   dTDP-4-dehydro-6-deoxy-L-mannose(2-) + H+ + NADPH <=> dTDP-L-rhamnose + NADP+  (cytosol)
   Genes: 561180.4.peg.432
Subsystem: Lipopolysaccharide biosynthesis

1. hydrogen peroxide reductase (thioredoxin), EC 1.11.1.7
   Hydrogen peroxide + Reduced thioredoxin => 2 H2O + Oxidized thioredoxin  (cytosol)
   Genes: 561180.4.peg.427
Subsystem: ROS detoxification

1. Peptide-methionine thioredoxin-disulfide S-oxidoreductase
   H2O + Peptide-L-methionine + Oxidized thioredoxin <=> Peptide-L-methionine (R)-S-oxide + Reduced thioredoxin  (cytosol)
   Genes: 561180.4.peg.111
Subsystem: Others

1. Thioredoxin reductase (EC 1.8.1.9)
   H+ + NADPH + Oxidized thioredoxin <=> NADP+ + Reduced thioredoxin  (cytosol)
   Genes: 561180.4.peg.1363
Subsystem: Sulfur metabolism

1. Isocitrate:NADP+ Oxidoreductase (Decarboxylating) Ec:1.1.1.42
   Isocitrate + NADP+ <=> oxalatosuccinate(3-) + H+ + NADPH  (cytosol)
   Genes: 561180.4.peg.607
2. Oxalosuccinate:NADP+ Oxidoreductase (Decarboxylating) Ec:1.1.1.42
   oxalatosuccinate(3-) + H+ => 2-Oxoglutarate + CO2  (cytosol)
   Genes: 561180.4.peg.607
Subsystem: Unassigned